A0A8I5ZT40
Organism: Rattus norvegicus (translated from human by orthology)
Identifier: A0A8I5ZT40

Regulation collected from pathway and interaction resources:
- A0A0G2JSI8 regulates transcription of A0A8I5ZT40 [HTRIdb; PMID 20610535]
- Binding partners, no direction known: A0A8I5ZNE7 [HuRI, IntAct; PMID 25416956, 31515488, 32296183]; A6JLZ2 [HPRD, SPIKE; PMID 16189514]; Ap1m1 [HuRI, IntAct; PMID 25416956, 32296183]; Arrb1 [HPRD, HuRI, IntAct, SPIKE; PMID 16189514, 31515488, 32296183]; Bdp1 [HPRD, Lit-BM-17, SIGNOR; PMID 16542149]; Lmo1 [HINT, HuRI, IntAct; PMID 33961781, 25416956, 31515488, 32296183]; Lmo3 [HINT, HPRD, HuRI, SPIKE; PMID 33961781, 16189514, 16713569]; Lnx1 [HPRD, HuRI, IntAct, SPIKE; PMID 16189514, 29892012, 32296183, 16713569]; Syt6 [HuRI, IntAct; PMID 25416956, 32296183]; Traf2 [HPRD, SPIKE; PMID 16189514, 16713569]